# Glycosphingolipid biosynthesis - globo and isoglobo series - Microtus oregoni (creeping vole)
KEGG pathway morg00603
Organism: Microtus oregoni (creeping vole) (Eukaryotes > Animals > Mammals > Rodents)
Derived from the reference map by orthology, which does not show that the pathway is active here.
Class: Metabolism > Glycan biosynthesis and metabolism

Glycosphingolipid biosynthesis, globo-series, LacCer => Gb4Cer (module M00068, complete in this genome)
Step 1: Lactosylceramide => Globotriaosylceramide. UDP-D-galactose + Lactosylceramide <=> UDP + Globotriaosylceramide (R05960, EC 2.4.1.228). Catalysed by lactosylceramide 4-alpha-galactosyltransferase: A4galt (121461030).
Step 2: Globotriaosylceramide => Globoside. UDP-N-acetyl-D-galactosamine + Globotriaosylceramide <=> UDP + Globoside (R05962, EC 2.4.1.79). Catalysed by galactosylgalactosylglucosylceramide beta-D-acetylgalactosaminyltransferase: B3galnt1 (121452942).

Further reactions
- Lactosylceramide => iGb3-Cer. UDP-D-galactose + Lactosylceramide <=> UDP + iGb3-Cer (R11320, EC 2.4.1.87). Catalysed by alpha-1,3-galactosyltransferase 2: A3galt2 (121448691).
- iGb3-Cer => iGb4-Cer. UDP-N-acetyl-D-galactosamine + iGb3-Cer <=> UDP + iGb4-Cer (R11321, EC 2.4.1.79). Catalysed by galactosylgalactosylglucosylceramide beta-D-acetylgalactosaminyltransferase: B3galnt1.
- iGb4-Cer => (Gal)2 (GalNAc)2 (Glc)1 (Cer)1. UDP-N-acetyl-D-galactosamine + iGb4-Cer <=> UDP + G02977 (R11322, EC 2.4.1.88). Catalysed by globoside alpha-N-acetylgalactosaminyltransferase: Gbgt1 (121462826).
- Globotriaosylceramide => Lactosylceramide. H2O + Globotriaosylceramide <=> D-Galactose + Lactosylceramide (R05961, EC 3.2.1.22). Catalysed by alpha-galactosidase: 121436690, 121437100.
- Globoside => Globotriaosylceramide. H2O + Globoside <=> N-Acetyl-D-galactosamine + Globotriaosylceramide (R05963, EC 3.2.1.52). Catalysed by hexosaminidase: Hexb (121455676), Hexa (121466077).
- (Gal)4 (GalNAc)1 (Glc)1 (GlcNAc)1 (Cer)1 => (Gal)4 (GalNAc)1 (Glc)1 (GlcNAc)1 (LFuc)1 (Cer)1. GDP-L-fucose + G00103 <=> GDP + G00104 (R05904, EC 2.4.1.152). Catalysed by 4-galactosyl-N-acetylglucosaminide 3-alpha-L-fucosyltransferase: Fut9 (121458268).
- Galactosylgloboside => Monosialylgalactosylgloboside. CMP-N-acetylneuraminate + Galactosylgloboside <=> CMP + Monosialylgalactosylgloboside (R05967, EC 2.4.3.2). Catalysed by beta-galactoside alpha-2,3-sialyltransferase (sialyltransferase 4A): St3gal1 (121461291); beta-galactoside alpha-2,3-sialyltransferase (sialyltransferase 4B): St3gal2 (121447088).
- Monosialylgalactosylgloboside => V3(NeuAc)2-Gb5Cer. Monosialylgalactosylgloboside + CMP-N-acetylneuraminate <=> V3(NeuAc)2-Gb5Cer + CMP (R13175, EC 2.4.3.8). Catalysed by alpha-N-acetylneuraminate alpha-2,8-sialyltransferase (sialyltransferase 8A): St8sia1 (121437731).
- Galactosylgloboside => Globo-H. GDP-L-fucose + Galactosylgloboside <=> GDP + Globo-H (R05968, EC 2.4.1.69). Catalysed by galactoside 2-L-fucosyltransferase 1/2: Fut1 (121449596), 121450863, 121452406.
- Globoside => Forssman antigen. UDP-N-acetyl-D-galactosamine + Globoside <=> UDP + Forssman antigen (R05965, EC 2.4.1.88). Catalysed by globoside alpha-N-acetylgalactosaminyltransferase: Gbgt1.
- Forssman antigen => Globoside. H2O + Forssman antigen <=> N-Acetyl-D-galactosamine + Globoside (R05966, EC 3.2.1.49). Catalysed by alpha-N-acetylgalactosaminidase: Naga (121461193).
- Globoside => IV4-alpha-Gal-Gb4Cer. UDP-D-galactose + Globoside <=> UDP + IV4-alpha-Gal-Gb4Cer (R11376, EC 2.4.1.228). Catalysed by lactosylceramide 4-alpha-galactosyltransferase: A4galt.
- IV4-alpha-Gal-Gb4Cer => NORint. UDP-N-acetyl-D-galactosamine + IV4-alpha-Gal-Gb4Cer <=> UDP + NORint (R11379, EC 2.4.1.79). Catalysed by galactosylgalactosylglucosylceramide beta-D-acetylgalactosaminyltransferase: B3galnt1.
- NORint => NOR2 antigen. UDP-D-galactose + NORint <=> UDP + NOR2 antigen (R11377, EC 2.4.1.228). Catalysed by lactosylceramide 4-alpha-galactosyltransferase: A4galt.

Modules complete in this genome
- Glycosphingolipid biosynthesis, globo-series, LacCer => Gb4Cer (M00068)
